D-glucarate degradation in Rhodococcus wratislaviensis NBRC 100605

Class: Carbohydrate acid metabolism. Proteins placed by automatic annotation (unreviewed entries).

Sub-pathway: 2,5-dioxopentanoate from D-glucarate
Step 1 of 2: glucarate dehydratase (EC 4.2.1.40). Genes: gudD (RW1_039_01250, X0R8L5)
  D-glucarate = 5-dehydro-4-deoxy-D-glucarate + H2O [RHEA:14573]
Step 2 of 2: 5-dehydro-4-deoxyglucarate dehydratase (EC 4.2.1.41). Genes: RW1_050_00360 (X0QB94), RW1_094_01270 (X0QEU6), RW1_095_03010 (X0QGI4)
  5-dehydro-4-deoxy-D-glucarate + H(+) = 2,5-dioxopentanoate + CO2 + H2O [RHEA:24608]
